TCP4 targets
Arabidopsis thaliana, PlantRegMap

Transcription factor gene: AT3G15030
Family: TCP
Product: TCP family transcription factor 4
Method: promoter scan with the factor's binding motif, no further support

Genes with the motif in their promoter (88):
ACYB-2, ARP4, AT1G01453, AT1G04150, AT1G12760, AT1G13470, AT1G21380, AT1G33810, AT1G54300, AT1G58602, AT1G61100, AT2G11015, AT2G11405, AT2G13272, AT2G27402, AT2G47370, AT3G01930, AT3G04850, AT3G12150, AT3G12290, AT3G13226, AT3G23900, AT3G25510, AT3G32940, AT3G44380,
AT3G45040, AT3G45050, AT3G57060, AT3G57062, AT3G59460, AT3G60380, AT3G60940, AT3G61028, AT4G06490, AT4G07380, AT4G08035, AT4G17480, AT4G17560, AT4G20810, AT4G24290, AT4G28240, AT4G38480, AT5G03944, AT5G13880, AT5G16250, AT5G23700, AT5G35730, AT5G40050, AT5G41940, AT5G45060,
AT5G47430, AT5G47435, AT5G55840, AT5G57580, AT5G61170, CDT1B, CRK22, CRR7, CYP71B23, CYP71B36, DCP2, DMS11, ECT10, ELF9, ESL1, Fes1B, FHL, G3Pp4, GBF2, GTE2, HHP4, HY2, HY5, KEA3, MEE50,
OFP1, PCME, RBL6, RBR1, RPN1A, RPS15, SDH2-3, SPIK, SPPL2, SSL4, TTR1, UBC25, XIH
